Organism: Sporofaciens musculi. Proteins placed by automatic annotation (unreviewed entries).

Sub-pathway: FMN from riboflavin (ATP route)
Step 1 of 1: riboflavin kinase (EC 2.7.1.26); FAD synthase (EC 2.7.7.2). Genes: ribF (GN277_11615, A0A7X3MGK2)
  riboflavin + ATP = FMN + ADP + H(+) [RHEA:14357]
  FMN + ATP + H(+) = FAD + diphosphate [RHEA:17237]

Pathway: FMN biosynthesis (cofactor biosynthesis) in Sporofaciens musculi.
